Clusters of the STRING functional association network
Organism: Sorghum bicolor

Mixed, incl. RPN1, N-terminal, and Endopeptidase activator activity: C5X6E9_SORBI, C5XUM4_SORBI, C5Y9M7_SORBI, C5YH21_SORBI, C5YX27_SORBI
26S proteasome regulatory subunit P45-like, and 26S proteasome non-ATPase regulatory subunit 4: A0A1B6QLN2, C5WR06_SORBI, C5WR90_SORBI, C5XFY9_SORBI, C5Z5B4_SORBI, C5Z5K6_SORBI
Threonine protease: A0A194YGP1, A0A1B6QFH5, A0A1W0VRK7, A0A1W0W5X7, A0A1Z5SBB8, C5WNX2_SORBI, C5WVT0_SORBI, C5WXR7_SORBI, C5X1Y0_SORBI, C5X3Y6_SORBI, C5X5E3_SORBI, C5X6V1_SORBI, C5XN40_SORBI, C5XTW7_SORBI, C5XWW6_SORBI, C5XY69_SORBI, C5Y6F3_SORBI, C5YH32_SORBI, C5YH49_SORBI, C5YI35_SORBI, C5YIK8_SORBI, C5Z3R9_SORBI, C5Z4C7_SORBI, C5Z6N6_SORBI
Threonine protease: A0A194YGP1, A0A1W0VRK7, A0A1W0W5X7, C5WNX2_SORBI, C5WVT0_SORBI, C5X3Y6_SORBI, C5X5E3_SORBI, C5XTW7_SORBI, C5XY69_SORBI, C5Y6F3_SORBI, C5YH32_SORBI, C5YIK8_SORBI, C5Z3R9_SORBI, C5Z4C7_SORBI, C5Z6N6_SORBI
Threonine protease: A0A1W0VRK7, C5WNX2_SORBI, C5X3Y6_SORBI, C5X5E3_SORBI, C5XTW7_SORBI, C5XY69_SORBI, C5YIK8_SORBI, C5Z3R9_SORBI, C5Z4C7_SORBI, C5Z6N6_SORBI
Proteasome subunit A N-terminal signature  Add an annotation, and Proteasome beta-type subunit, conserved site: A0A1W0VRK7, C5WNX2_SORBI, C5X3Y6_SORBI, C5XTW7_SORBI, C5Z4C7_SORBI
Threonine protease: A0A1B6QFH5, C5WXR7_SORBI, C5X6V1_SORBI, C5XN40_SORBI, C5XWW6_SORBI, C5YH49_SORBI, C5YI35_SORBI
Mixed, incl. Heat shock chaperonin-binding, and Phosphatidylinositol 3- and 4-kinase: A0A194YIG2, A0A1B6PAF7, A0A1B6PKX0, A0A1B6QCE9, A0A1B6QD96, A0A1W0W1I2, A0A1Z5R6Q5, A0A1Z5RFH8, C5WTK1_SORBI, C5WWH4_SORBI, C5WZW0_SORBI, C5X2E8_SORBI, C5XCV9_SORBI, C5XMS9_SORBI, C5XRK5_SORBI, C5XWB3_SORBI, C5Y0G2_SORBI, C5Y0H1_SORBI, C5Y907_SORBI, C5YL31_SORBI, C5YNS5_SORBI, C5Z345_SORBI, C5Z6U2_SORBI
Mixed, incl. Heat shock chaperonin-binding, and Phosphatidylinositol 3- and 4-kinase: A0A194YIG2, A0A1B6PAF7, A0A1B6PKX0, A0A1B6QCE9, A0A1B6QD96, A0A1W0W1I2, A0A1Z5R6Q5, C5WTK1_SORBI, C5WWH4_SORBI, C5WZW0_SORBI, C5X2E8_SORBI, C5XCV9_SORBI, C5XMS9_SORBI, C5XWB3_SORBI, C5Y0H1_SORBI, C5YL31_SORBI, C5Z345_SORBI, C5Z6U2_SORBI
Mixed, incl. Heat shock chaperonin-binding, and Nedd8-like ubiquitin: A0A194YIG2, A0A1B6PAF7, A0A1B6QCE9, A0A1B6QD96, A0A1Z5R6Q5, C5WTK1_SORBI, C5WWH4_SORBI, C5WZW0_SORBI, C5XCV9_SORBI, C5XMS9_SORBI, C5XWB3_SORBI, C5YL31_SORBI, C5Z6U2_SORBI
Heat shock chaperonin-binding, and Rad4/PNGase transglutaminase-like fold: A0A194YIG2, A0A1B6QCE9, C5WTK1_SORBI, C5WWH4_SORBI, C5WZW0_SORBI, C5XWB3_SORBI, C5YL31_SORBI
Microtubule severing: A0A1B6PP41, A0A1W0VYX7, A0A1W0VZU9, A0A1Z5S6L0, KATNA1-2, C5XKR6_SORBI
Mixed, incl. Cullin family protein binding, and Cullin: SORBI_3K000200, A0A194YGR4, A0A1B6PAL8, A0A1B6PG93, A0A1B6PNQ1, A0A1B6Q163, A0A1B6Q3K1, A0A1B6Q475, A0A1B6Q735, A0A1B6QB66, A0A1B6QEB9, A0A1B6QFS9, A0A1B6QH59, A0A1W0VR17, A0A1W0VU84, A0A1W0VY63, A0A1W0W7C1, A0A1Z5RCT9, A0A1Z5RF19, A0A1Z5RGG7, A0A1Z5RPL6, C5WNV5_SORBI, C5WP00_SORBI, C5WUN5_SORBI, C5WY66_SORBI, C5X0J3_SORBI, C5X110_SORBI, C5X6W1_SORBI, C5X6W2_SORBI, C5XEZ9_SORBI, C5XG60_SORBI, C5XH48_SORBI, C5XH65_SORBI, C5XHA8_SORBI, C5XKK4_SORBI, C5XKR7_SORBI, C5XM06_SORBI, C5XPG2_SORBI, C5XQ48_SORBI, C5XRH0_SORBI, C5XVJ1_SORBI, C5XYS7_SORBI, C5XYV9_SORBI, C5Y0V6_SORBI, C5Y273_SORBI, C5Y2T9_SORBI, C5Y8N2_SORBI, C5YHJ0_SORBI, C5YHU1_SORBI, C5YJ86_SORBI, C5YK67_SORBI, C5YLA3_SORBI, C5YMH2_SORBI, C5Z041_SORBI, C5Z2R3_SORBI, C5Z7F3_SORBI, C5Z8W9_SORBI
Mixed, incl. Cullin family protein binding, and Cullin: SORBI_3K000200, A0A194YGR4, A0A1B6PAL8, A0A1B6PG93, A0A1B6PNQ1, A0A1B6Q163, A0A1B6Q3K1, A0A1B6Q735, A0A1B6QB66, A0A1B6QEB9, A0A1B6QFS9, A0A1B6QH59, A0A1W0VU84, A0A1W0VY63, A0A1W0W7C1, A0A1Z5RCT9, A0A1Z5RF19, A0A1Z5RGG7, A0A1Z5RPL6, C5WNV5_SORBI, C5WUN5_SORBI, C5WY66_SORBI, C5X0J3_SORBI, C5X110_SORBI, C5X6W1_SORBI, C5X6W2_SORBI, C5XEZ9_SORBI, C5XG60_SORBI, C5XH48_SORBI, C5XH65_SORBI, C5XHA8_SORBI, C5XKK4_SORBI, C5XM06_SORBI, C5XPG2_SORBI, C5XQ48_SORBI, C5XRH0_SORBI, C5XVJ1_SORBI, C5XYS7_SORBI, C5XYV9_SORBI, C5Y0V6_SORBI, C5Y273_SORBI, C5Y8N2_SORBI, C5YHJ0_SORBI, C5YHU1_SORBI, C5YJ86_SORBI, C5YK67_SORBI, C5YLA3_SORBI, C5YMH2_SORBI, C5Z041_SORBI, C5Z7F3_SORBI, C5Z8W9_SORBI
Mixed, incl. Cullin family protein binding, and Cullin: A0A194YGR4, A0A1B6PAL8, A0A1B6PG93, A0A1B6PNQ1, A0A1B6Q163, A0A1B6Q3K1, A0A1B6Q735, A0A1B6QB66, A0A1B6QEB9, A0A1B6QFS9, A0A1B6QH59, A0A1W0W7C1, A0A1Z5RCT9, A0A1Z5RF19, A0A1Z5RPL6, C5WNV5_SORBI, C5WUN5_SORBI, C5WY66_SORBI, C5X0J3_SORBI, C5X110_SORBI, C5X6W1_SORBI, C5X6W2_SORBI, C5XEZ9_SORBI, C5XG60_SORBI, C5XH48_SORBI, C5XH65_SORBI, C5XHA8_SORBI, C5XKK4_SORBI, C5XM06_SORBI, C5XPG2_SORBI, C5XQ48_SORBI, C5XVJ1_SORBI, C5XYS7_SORBI, C5XYV9_SORBI, C5Y0V6_SORBI, C5Y273_SORBI, C5Y8N2_SORBI, C5YHJ0_SORBI, C5YHU1_SORBI, C5YJ86_SORBI, C5YK67_SORBI, C5YLA3_SORBI, C5YMH2_SORBI, C5Z041_SORBI, C5Z7F3_SORBI, C5Z8W9_SORBI
Mixed, incl. Cullin, and COP9 signalosome: A0A1B6PAL8, A0A1B6PG93, A0A1B6PNQ1, A0A1B6Q3K1, A0A1B6Q735, A0A1B6QB66, A0A1B6QEB9, A0A1B6QFS9, A0A1B6QH59, A0A1W0W7C1, A0A1Z5RCT9, A0A1Z5RPL6, C5WNV5_SORBI, C5WUN5_SORBI, C5WY66_SORBI, C5X0J3_SORBI, C5X110_SORBI, C5XEZ9_SORBI, C5XG60_SORBI, C5XH48_SORBI, C5XH65_SORBI, C5XHA8_SORBI, C5XKK4_SORBI, C5XPG2_SORBI, C5XQ48_SORBI, C5XVJ1_SORBI, C5XYS7_SORBI, C5XYV9_SORBI, C5Y0V6_SORBI, C5Y273_SORBI, C5Y8N2_SORBI, C5YHJ0_SORBI, C5YHU1_SORBI, C5YJ86_SORBI, C5YK67_SORBI, C5YLA3_SORBI, C5YMH2_SORBI, C5Z041_SORBI, C5Z7F3_SORBI, C5Z8W9_SORBI
Mixed, incl. COP9 signalosome, and Protein neddylation: A0A1B6PAL8, A0A1B6PNQ1, A0A1B6Q3K1, A0A1B6Q735, A0A1B6QB66, A0A1B6QEB9, A0A1B6QFS9, A0A1B6QH59, A0A1Z5RCT9, A0A1Z5RPL6, C5WNV5_SORBI, C5WUN5_SORBI, C5WY66_SORBI, C5X110_SORBI, C5XEZ9_SORBI, C5XH65_SORBI, C5XHA8_SORBI, C5XKK4_SORBI, C5XPG2_SORBI, C5XQ48_SORBI, C5XVJ1_SORBI, C5XYV9_SORBI, C5YHU1_SORBI, C5YJ86_SORBI, C5YK67_SORBI, C5YLA3_SORBI, C5YMH2_SORBI, C5Z041_SORBI, C5Z7F3_SORBI, C5Z8W9_SORBI
COP9 signalosome, and Regulation of cell cycle checkpoint: A0A1B6PAL8, A0A1B6PNQ1, A0A1B6QEB9, A0A1Z5RCT9, C5WNV5_SORBI, C5WUN5_SORBI, C5WY66_SORBI, C5X110_SORBI, C5XEZ9_SORBI, C5XHA8_SORBI, C5XPG2_SORBI, C5XVJ1_SORBI, C5YJ86_SORBI, C5YMH2_SORBI
COP9 signalosome: A0A1B6PNQ1, C5WUN5_SORBI, C5X110_SORBI, C5XHA8_SORBI, C5YMH2_SORBI
Mixed, incl. CPSF A subunit region, and Cullin, conserved site: A0A1B6PAL8, C5WNV5_SORBI, C5WY66_SORBI, C5XEZ9_SORBI, C5XVJ1_SORBI
Protein neddylation, and Cullin, conserved site: A0A1B6Q3K1, A0A1B6QH59, A0A1Z5RPL6, C5XH65_SORBI, C5XKK4_SORBI, C5XYV9_SORBI, C5YK67_SORBI, C5YLA3_SORBI, C5Z041_SORBI, C5Z8W9_SORBI
Protein neddylation: A0A1B6QH59, A0A1Z5RPL6, C5XH65_SORBI, C5YK67_SORBI, C5Z8W9_SORBI
Cullin, and F-box only protein FBXO9/FBXO48: A0A1W0W7C1, C5XG60_SORBI, C5XH48_SORBI, C5XYS7_SORBI, C5Y273_SORBI, C5Y8N2_SORBI, C5YHJ0_SORBI
Cytosolic large ribosomal subunit: A0A194YHL5, A0A194YL15, A0A1B6P9L7, A0A1B6PQ87, A0A1B6Q9D0, A0A1W0VRQ7, A0A1Z5RBM6, A0A1Z5RK78, A0A1Z5S9X6, C5WTA2_SORBI, C5WX74_SORBI, C5WYV4_SORBI, C5WZD5_SORBI, C5X4C8_SORBI, C5X4M6_SORBI, C5X4M7_SORBI, C5X5J2_SORBI, C5X5Y7_SORBI, C5X7L1_SORBI, C5X957_SORBI, C5XAD5_SORBI, C5XAM5_SORBI, C5XAV0_SORBI, C5XDZ7_SORBI, C5XGD3_SORBI, C5XHM7_SORBI, C5XNT6_SORBI, C5XS72_SORBI, C5XSJ0_SORBI, C5XUH6_SORBI, C5XVB3_SORBI, C5XW37_SORBI, C5XWF4_SORBI, C5XY44_SORBI, C5XZV4_SORBI, C5Y0E9_SORBI, C5YAD0_SORBI, C5YC29_SORBI, C5YF43_SORBI, C5YG29_SORBI, C5YG70_SORBI, C5YH02_SORBI, C5YI63_SORBI, C5YIT9_SORBI, C5YL98_SORBI, C5YMX6_SORBI, C5YU77_SORBI, C5YVD8_SORBI, C5YVH3_SORBI, C5YVY9_SORBI, C5YWN1_SORBI, C5YWN2_SORBI, C5YZ01_SORBI, C5YZW6_SORBI, C5Z0N6_SORBI, C5Z173_SORBI, C5Z1D6_SORBI, C5Z267_SORBI, C5Z5W5_SORBI, 170F8.7
Mixed, incl. Ubiquitin conjugating enzyme activity, and E3 ubiquitin-protein ligase HECTD1/TRIP12-like: A0A194YM88, A0A194YN33, A0A194YQZ7, A0A194YRP9, A0A1B6P8V3, A0A1B6P8W2, A0A1B6PFN3, A0A1B6PJR9, A0A1B6PJT3, A0A1B6PP39, A0A1B6PP93, A0A1B6Q0M2, A0A1B6Q0M5, A0A1B6Q1B5, A0A1B6Q5B0, A0A1B6QBT2, A0A1B6QHI5, A0A1B6QK27, A0A1B6QK90, A0A1B6QNP1, A0A1W0VZA3, A0A1Z5R7G1, A0A1Z5RKL8, A0A1Z5S465, A0A1Z5S6Z7, A0A1Z5S9J7, A0A1Z5SA05, A0A1Z5SC27, C5WPM7_SORBI, C5WXX5_SORBI, C5X6C6_SORBI, C5X7Y0_SORBI, C5XAB9_SORBI, C5XCE6_SORBI, C5XCE7_SORBI, C5XE30_SORBI, C5XG33_SORBI, C5XGY6_SORBI, C5XPM8_SORBI, C5XPZ8_SORBI, C5XQB3_SORBI, C5Y076_SORBI, C5Y2Z7_SORBI, C5Y3M6_SORBI, C5Y5Y8_SORBI, C5YA13_SORBI, C5YI08_SORBI, C5YLZ4_SORBI, C5YQ24_SORBI, C5YT12_SORBI, C5YV69_SORBI, C5YVG0_SORBI, C5YVM9_SORBI, C5YXZ6_SORBI, C5YZ27_SORBI, C5YZT9_SORBI, C5Z0M5_SORBI, C5Z217_SORBI, C5Z5X9_SORBI, C5Z8U7_SORBI
Ubiquitin conjugating enzyme activity, and E3 ubiquitin-protein ligase HECTD1/TRIP12-like: A0A194YM88, A0A194YN33, A0A194YQZ7, A0A1B6P8V3, A0A1B6P8W2, A0A1B6PFN3, A0A1B6PJR9, A0A1B6PJT3, A0A1B6PP39, A0A1B6Q0M2, A0A1B6Q0M5, A0A1B6Q1B5, A0A1B6Q5B0, A0A1B6QBT2, A0A1B6QHI5, A0A1B6QK27, A0A1B6QK90, A0A1B6QNP1, A0A1Z5R7G1, A0A1Z5RKL8, A0A1Z5S465, A0A1Z5S6Z7, A0A1Z5S9J7, A0A1Z5SA05, A0A1Z5SC27, C5WPM7_SORBI, C5WXX5_SORBI, C5X6C6_SORBI, C5X7Y0_SORBI, C5XAB9_SORBI, C5XCE6_SORBI, C5XE30_SORBI, C5XG33_SORBI, C5XGY6_SORBI, C5XPM8_SORBI, C5XPZ8_SORBI, C5XQB3_SORBI, C5Y076_SORBI, C5Y2Z7_SORBI, C5Y5Y8_SORBI, C5YA13_SORBI, C5YI08_SORBI, C5YLZ4_SORBI, C5YQ24_SORBI, C5YT12_SORBI, C5YV69_SORBI, C5YVG0_SORBI, C5YVM9_SORBI, C5YXZ6_SORBI, C5YZ27_SORBI, C5YZT9_SORBI, C5Z0M5_SORBI, C5Z217_SORBI, C5Z5X9_SORBI, C5Z8U7_SORBI
Ubiquitin conjugating enzyme activity, and E3 ubiquitin-protein ligase HECTD1/TRIP12-like: A0A194YM88, A0A194YN33, A0A194YQZ7, A0A1B6P8V3, A0A1B6P8W2, A0A1B6PFN3, A0A1B6PJR9, A0A1B6PJT3, A0A1B6PP39, A0A1B6Q0M2, A0A1B6Q0M5, A0A1B6Q1B5, A0A1B6Q5B0, A0A1B6QBT2, A0A1B6QHI5, A0A1B6QK27, A0A1B6QK90, A0A1B6QNP1, A0A1Z5RKL8, A0A1Z5S465, A0A1Z5S6Z7, A0A1Z5S9J7, A0A1Z5SA05, A0A1Z5SC27, C5WPM7_SORBI, C5WXX5_SORBI, C5X6C6_SORBI, C5X7Y0_SORBI, C5XAB9_SORBI, C5XCE6_SORBI, C5XE30_SORBI, C5XG33_SORBI, C5XGY6_SORBI, C5XPM8_SORBI, C5XPZ8_SORBI, C5Y076_SORBI, C5Y2Z7_SORBI, C5Y5Y8_SORBI, C5YA13_SORBI, C5YQ24_SORBI, C5YT12_SORBI, C5YV69_SORBI, C5YVG0_SORBI, C5YVM9_SORBI, C5YZ27_SORBI, C5YZT9_SORBI, C5Z0M5_SORBI, C5Z217_SORBI, C5Z5X9_SORBI, C5Z8U7_SORBI
Mixed, incl. Ubiquitin conjugating enzyme activity, and E3 ubiquitin-protein ligase HECTD1/TRIP12-like: A0A194YM88, A0A194YN33, A0A194YQZ7, A0A1B6P8V3, A0A1B6P8W2, A0A1B6PFN3, A0A1B6PJR9, A0A1B6PJT3, A0A1B6PP39, A0A1B6Q0M5, A0A1B6Q1B5, A0A1B6QBT2, A0A1B6QHI5, A0A1B6QK27, A0A1B6QK90, A0A1B6QNP1, A0A1Z5RKL8, A0A1Z5S465, A0A1Z5S6Z7, A0A1Z5S9J7, A0A1Z5SA05, A0A1Z5SC27, C5WPM7_SORBI, C5WXX5_SORBI, C5X6C6_SORBI, C5X7Y0_SORBI, C5XAB9_SORBI, C5XCE6_SORBI, C5XG33_SORBI, C5XGY6_SORBI, C5XPM8_SORBI, C5XPZ8_SORBI, C5Y076_SORBI, C5Y2Z7_SORBI, C5Y5Y8_SORBI, C5YA13_SORBI, C5YQ24_SORBI, C5YT12_SORBI, C5YVM9_SORBI, C5YZ27_SORBI, C5YZT9_SORBI, C5Z0M5_SORBI, C5Z217_SORBI, C5Z5X9_SORBI, C5Z8U7_SORBI
Mixed, incl. Ubiquitin conjugating enzyme activity, and E3 ubiquitin-protein ligase HECTD1/TRIP12-like: A0A194YM88, A0A194YN33, A0A194YQZ7, A0A1B6P8V3, A0A1B6P8W2, A0A1B6PFN3, A0A1B6PJR9, A0A1B6PJT3, A0A1B6PP39, A0A1B6Q1B5, A0A1B6QHI5, A0A1B6QK27, A0A1B6QK90, A0A1B6QNP1, A0A1Z5S465, A0A1Z5S6Z7, A0A1Z5S9J7, A0A1Z5SA05, A0A1Z5SC27, C5WPM7_SORBI, C5WXX5_SORBI, C5X6C6_SORBI, C5X7Y0_SORBI, C5XAB9_SORBI, C5XCE6_SORBI, C5XGY6_SORBI, C5XPM8_SORBI, C5XPZ8_SORBI, C5Y2Z7_SORBI, C5Y5Y8_SORBI, C5YA13_SORBI, C5YQ24_SORBI, C5YT12_SORBI, C5YVM9_SORBI, C5YZ27_SORBI, C5YZT9_SORBI, C5Z0M5_SORBI, C5Z217_SORBI, C5Z5X9_SORBI, C5Z8U7_SORBI
Cytosolic large ribosomal subunit: A0A194YL15, A0A1B6P9L7, A0A1B6PQ87, A0A1W0VRQ7, A0A1Z5RK78, C5WTA2_SORBI, C5WX74_SORBI, C5WYV4_SORBI, C5WZD5_SORBI, C5X4M6_SORBI, C5X4M7_SORBI, C5X7L1_SORBI, C5X957_SORBI, C5XAD5_SORBI, C5XAM5_SORBI, C5XDZ7_SORBI, C5XHM7_SORBI, C5XNT6_SORBI, C5XS72_SORBI, C5XSJ0_SORBI, C5XUH6_SORBI, C5XW37_SORBI, C5XWF4_SORBI, C5XZV4_SORBI, C5Y0E9_SORBI, C5YAD0_SORBI, C5YC29_SORBI, C5YF43_SORBI, C5YG70_SORBI, C5YH02_SORBI, C5YI63_SORBI, C5YIT9_SORBI, C5YL98_SORBI, C5YU77_SORBI, C5YVD8_SORBI, C5YVH3_SORBI, C5YVY9_SORBI, C5YWN1_SORBI, C5YWN2_SORBI, C5YZ01_SORBI, C5YZW6_SORBI, C5Z173_SORBI, C5Z1D6_SORBI, C5Z267_SORBI, C5Z5W5_SORBI
Mixed, incl. Synthesis of active ubiquitin: roles of E1 and E2 enzymes, and Ubiquitin-activating enzyme E1: A0A194YM88, A0A194YN33, A0A194YQZ7, A0A1B6P8V3, A0A1B6PFN3, A0A1B6PJR9, A0A1B6PJT3, A0A1B6PP39, A0A1B6Q1B5, A0A1B6QHI5, A0A1B6QK27, A0A1B6QK90, A0A1B6QNP1, A0A1Z5S465, A0A1Z5S6Z7, A0A1Z5S9J7, A0A1Z5SA05, A0A1Z5SC27, C5WPM7_SORBI, C5WXX5_SORBI, C5X6C6_SORBI, C5X7Y0_SORBI, C5XAB9_SORBI, C5XCE6_SORBI, C5XGY6_SORBI, C5XPM8_SORBI, C5Y2Z7_SORBI, C5YQ24_SORBI, C5YT12_SORBI, C5YVM9_SORBI, C5YZT9_SORBI, C5Z5X9_SORBI, C5Z8U7_SORBI
Mixed, incl. Synthesis of active ubiquitin: roles of E1 and E2 enzymes, and Ubiquitin-activating enzyme E1: A0A194YM88, A0A194YN33, A0A194YQZ7, A0A1B6P8V3, A0A1B6PFN3, A0A1B6PJR9, A0A1B6PJT3, A0A1B6PP39, A0A1B6QK27, A0A1B6QK90, A0A1B6QNP1, A0A1Z5S465, A0A1Z5S6Z7, A0A1Z5SA05, A0A1Z5SC27, C5WPM7_SORBI, C5WXX5_SORBI, C5X6C6_SORBI, C5X7Y0_SORBI, C5XCE6_SORBI, C5XGY6_SORBI, C5XPM8_SORBI, C5Y2Z7_SORBI, C5YQ24_SORBI, C5YT12_SORBI, C5YVM9_SORBI, C5YZT9_SORBI, C5Z5X9_SORBI
Mixed, incl. Ubiquitin domain, and Ubiquitin-activating enzyme E1: A0A194YM88, A0A194YN33, A0A194YQZ7, A0A1B6P8V3, A0A1B6PFN3, A0A1B6PJR9, A0A1B6QK27, A0A1B6QK90, A0A1Z5S465, A0A1Z5SA05, C5X7Y0_SORBI, C5XCE6_SORBI, C5XPM8_SORBI, C5Y2Z7_SORBI, C5YVM9_SORBI
Mixed, incl. Ubiquitin-activating enzyme E1, and Synthesis of active ubiquitin: roles of E1 and E2 enzymes: A0A194YQZ7, A0A1B6P8V3, A0A1B6PFN3, A0A1B6QK27, A0A1B6QK90, A0A1Z5SA05, C5X7Y0_SORBI, C5XPM8_SORBI, C5Y2Z7_SORBI, C5YVM9_SORBI
Mixed, incl. Ribosomal protein S27a, and Ubiquitin-dependent protein catabolic process via the N-end rule pathway: A0A194YQZ7, A0A1B6PFN3, A0A1B6QK27, C5X7Y0_SORBI, C5YVM9_SORBI
Synthesis of active ubiquitin: roles of E1 and E2 enzymes, and Ubiquitin-activating enzyme E1: A0A1B6PP39, A0A1B6QNP1, A0A1Z5S6Z7, A0A1Z5SC27, C5WPM7_SORBI, C5WXX5_SORBI, C5X6C6_SORBI, C5XGY6_SORBI, C5YQ24_SORBI, C5YT12_SORBI, C5Z5X9_SORBI
Synthesis of active ubiquitin: roles of E1 and E2 enzymes: A0A1B6QNP1, A0A1Z5S6Z7, C5WPM7_SORBI, C5WXX5_SORBI, C5YT12_SORBI
Cytosolic large ribosomal subunit: A0A194YL15, A0A1B6P9L7, A0A1B6PQ87, A0A1W0VRQ7, A0A1Z5RK78, C5WTA2_SORBI, C5WX74_SORBI, C5WYV4_SORBI, C5WZD5_SORBI, C5X4M6_SORBI, C5X4M7_SORBI, C5X7L1_SORBI, C5XAM5_SORBI, C5XDZ7_SORBI, C5XHM7_SORBI, C5XNT6_SORBI, C5XS72_SORBI, C5XSJ0_SORBI, C5XUH6_SORBI, C5XW37_SORBI, C5XWF4_SORBI, C5XZV4_SORBI, C5Y0E9_SORBI, C5YAD0_SORBI, C5YF43_SORBI, C5YG70_SORBI, C5YI63_SORBI, C5YIT9_SORBI, C5YL98_SORBI, C5YU77_SORBI, C5YVD8_SORBI, C5YVH3_SORBI, C5YWN1_SORBI, C5YWN2_SORBI, C5YZ01_SORBI, C5YZW6_SORBI, C5Z173_SORBI, C5Z1D6_SORBI, C5Z267_SORBI, C5Z5W5_SORBI
Histone ubiquitination: A0A1B6Q1B5, A0A1B6QHI5, A0A1Z5S9J7, C5XAB9_SORBI, C5Z8U7_SORBI
Cytosolic large ribosomal subunit: A0A1B6PQ87, A0A1W0VRQ7, C5WTA2_SORBI, C5WX74_SORBI, C5WYV4_SORBI, C5X4M6_SORBI, C5X7L1_SORBI, C5XDZ7_SORBI, C5XHM7_SORBI, C5XNT6_SORBI, C5XSJ0_SORBI, C5XWF4_SORBI, C5Y0E9_SORBI, C5YG70_SORBI, C5YIT9_SORBI, C5YVD8_SORBI, C5YVH3_SORBI, C5YWN2_SORBI, C5YZ01_SORBI, C5Z173_SORBI, C5Z1D6_SORBI, C5Z267_SORBI
